Tetrahydrofolate biosynthesis in Microbotryum lychnidis-dioicae p1A1 Lamole

Class: Cofactor biosynthesis. Proteins placed by automatic annotation (unreviewed entries).

Sub-pathway: 4-aminobenzoate from chorismate
Step 1 of 2: aminodeoxychorismate synthase (EC 2.6.1.85). Genes: MVLG_05139 (U5HDC3)
  chorismate + L-glutamine = 4-amino-4-deoxychorismate + L-glutamate [RHEA:11672]

Sub-pathway: 7,8-dihydrofolate from 2-amino-4-hydroxy-6-hydroxymethyl-7,8-dihydropteridine diphosphate and 4-aminobenzoate
Step 1 of 2: dihydropteroate synthase (EC 2.5.1.15); 2-amino-4-hydroxy-6-hydroxymethyldihydropteridine diphosphokinase (EC 2.7.6.3); dihydroneopterin aldolase (EC 4.1.2.25). Genes: MVLG_00724 (U5GZY0)
  (7,8-dihydropterin-6-yl)methyl diphosphate + 4-aminobenzoate = 7,8-dihydropteroate + diphosphate [RHEA:19949]
  6-hydroxymethyl-7,8-dihydropterin + ATP = (7,8-dihydropterin-6-yl)methyl diphosphate + AMP + H(+) [RHEA:11412]
  7,8-dihydroneopterin = 6-hydroxymethyl-7,8-dihydropterin + glycolaldehyde [RHEA:10540]

Not placed at a step:
Other members. Genes: MVLG_02036 (U5H3Y3)
